Pentose phosphate pathway in Fusarium anthophilum

Class: Carbohydrate degradation. Proteins placed by automatic annotation (unreviewed entries).

Sub-pathway: D-ribose 5-phosphate from D-ribulose 5-phosphate (non-oxidative stage)
Step 1 of 1: ribose-5-phosphate isomerase (EC 5.3.1.6). Genes: FANTH_7393 (A0A8H5E3I7)
  aldehydo-D-ribose 5-phosphate = D-ribulose 5-phosphate [RHEA:14657]

Sub-pathway: D-glyceraldehyde 3-phosphate and beta-D-fructose 6-phosphate from D-ribose 5-phosphate and D-xylulose 5-phosphate (non-oxidative stage)
Step 2 of 3: transaldolase (EC 2.2.1.2). Genes: FANTH_6548 (A0A8H4ZJE1), FANTH_1537 (A0A8H5EAY7)
  D-sedoheptulose 7-phosphate + D-glyceraldehyde 3-phosphate = D-erythrose 4-phosphate + beta-D-fructose 6-phosphate [RHEA:17053]

Sub-pathway: D-ribulose 5-phosphate from D-glucose 6-phosphate (oxidative stage)
Step 1 of 3: glucose-6-phosphate dehydrogenase (NADP(+)) (EC 1.1.1.49); glucose-6-phosphate dehydrogenase [NAD(P)(+)] (EC 1.1.1.363). Genes: FANTH_13030 (A0A8H5DQZ9)
  D-glucose 6-phosphate + NADP(+) = 6-phospho-D-glucono-1,5-lactone + NADPH + H(+) [RHEA:15841]
Step 2 of 3: 6-phosphogluconolactonase (EC 3.1.1.31). Genes: FANTH_5543 (A0A8H4ZMS4)
  6-phospho-D-glucono-1,5-lactone + H2O = 6-phospho-D-gluconate + H(+) [RHEA:12556]
Step 3 of 3: phosphogluconate dehydrogenase (NADP(+)-dependent, decarboxylating) (EC 1.1.1.44). Genes: FANTH_11520 (A0A8H4YX32), FANTH_11147 (A0A8H4YZE3), FANTH_9542 (A0A8H4Z5V9)
  6-phospho-D-gluconate + NADP(+) = D-ribulose 5-phosphate + CO2 + NADPH [RHEA:10116]

Sub-pathway: D-xylulose 5-phosphate from D-ribulose 5-phosphate (non-oxidative stage)
Step 1 of 1: ribulose-phosphate 3-epimerase (EC 5.1.3.1). Genes: FANTH_5841 (A0A8H4ZLT2)
  D-ribulose 5-phosphate = D-xylulose 5-phosphate [RHEA:13677]
